D-ribose degradation in Cellulomonas carbonis T26

Class: Carbohydrate metabolism. Proteins placed by automatic annotation (unreviewed entries).

Sub-pathway: D-ribose 5-phosphate from beta-D-ribopyranose
Step 2 of 2: ribokinase (EC 2.7.1.15). Genes: rbsK (N868_07085, A0A0A0BXI2)
  D-ribose + ATP = D-ribose 5-phosphate + ADP + H(+) [RHEA:13697]
